One subsystem of E_coli_KTE31_388739.3_r30_removed (MGXlab/DNNGIOR), a genome-scale metabolic model of Roseobacter sp. SK209-2-6: 50 reactions and 46 genes.
The model file names no subsystems; reactions are grouped by the subsystem or pathway that their identifiers have in BiGG, VMH, KEGG or MetaCyc, so a group may be only a fragment of its pathway.

1. XTP pyrophosphohydrolase, EC 3.6.1.-, 3.6.1.19, 3.6.1.66
   XTP + H2O => XMP + PPi + 2 H+  (cytosol)
   Genes: fig|388739.3.peg.1632

2. Xanthosine-5'-phosphate:L-glutamine amido-ligase (AMP-forming), EC 6.3.5.2
   H2O + ATP + L-Glutamine + XMP => PPi + AMP + L-Glutamate + 3 H+ + GMP  (cytosol)
   Genes: fig|388739.3.peg.836 or fig|388739.3.peg.836

3. ATP:GMP phosphotransferase, EC 2.7.4.8
   ATP + H+ + GMP <=> ADP + GDP  (cytosol)
   Genes: fig|388739.3.peg.1023

4. IMP:NAD+ oxidoreductase, EC 1.1.1.205
   H2O + NAD + IMP <=> NADH + H+ + XMP  (cytosol)
   Genes: fig|388739.3.peg.980

5. 2'-Deoxyguanosine 5'-monophosphate phosphohydrolase, EC 3.1.3.5
   dGMP + H2O => Deoxyguanosine + Phosphate  (cytosol)
   Genes: fig|388739.3.peg.3837 or fig|388739.3.peg.3516 or fig|388739.3.peg.2312 or fig|388739.3.peg.1000

6. Deoxyguanosine:orthophosphate ribosyltransferase, EC 2.4.2.1, 2.4.2.4
   Phosphate + Deoxyguanosine <=> Guanine + deoxyribose-1-phosphate  (cytosol)
   Genes: fig|388739.3.peg.3593

7. guanosine:phosphate alpha-D-ribosyltransferase, EC 2.4.2.1, 2.4.2.15
   Phosphate + Guanosine <=> Guanine + Ribose 1-phosphate  (cytosol)
   Genes: fig|388739.3.peg.3593

8. GMP:diphosphate 5-phospho-alpha-D-ribosyltransferase, EC 2.4.2.22, 2.4.2.7, 2.4.2.8
   PRPP + Guanine => PPi + H+ + GMP  (cytosol)
   Genes: fig|388739.3.peg.846 or fig|388739.3.peg.1050

9. Guanine aminohydrolase, EC 3.5.4.3
   H2O + H+ + Guanine => NH3 + XAN  (cytosol)
   Genes: fig|388739.3.peg.2356 or fig|388739.3.peg.2355

10. hypoxanthine:NAD+ oxidoreductase, EC 1.17.1.4
   H2O + NAD + HYXN <=> XAN + NADH + H+  (cytosol)
   Genes: fig|388739.3.peg.560 or fig|388739.3.peg.559 or fig|388739.3.peg.560

11. xanthine:NAD+ oxidoreductase, EC 1.1.1.204, 1.17.1.4
   H2O + NAD + XAN => Urate + NADH + H+  (cytosol)
   Genes: (fig|388739.3.peg.560) and (fig|388739.3.peg.559)

12. Xanthosine ribohydrolase, EC 3.2.2.1, 3.2.2.8
   Xanthosine + H2O <=> D-Ribose + XAN  (cytosol)
   Genes: fig|388739.3.peg.2760

13. Adenosine ribohydrolase, EC 3.2.2.1, 3.2.2.7, 3.2.2.8
   Adenosine + H2O <=> D-Ribose + Adenine  (cytosol)
   Genes: fig|388739.3.peg.2533

14. Inosine ribohydrolase, EC 3.2.2.1, 3.2.2.2, 3.2.2.8
   H2O + Inosine <=> D-Ribose + HYXN  (cytosol)
   Genes: fig|388739.3.peg.2533 or fig|388739.3.peg.2760

15. Guanosine ribohydrolase, EC 3.2.2.1, 3.2.2.8
   H2O + Guanosine <=> D-Ribose + Guanine  (cytosol)
   Genes: fig|388739.3.peg.2760

16. inosine:phosphate alpha-D-ribosyltransferase, EC 2.4.2.1, 2.4.2.15
   Inosine + Phosphate <=> Ribose 1-phosphate + HYXN  (cytosol)
   Genes: fig|388739.3.peg.3593

17. Deoxyinosine:orthophosphate ribosyltransferase, EC 2.4.2.1, 2.4.2.4
   Deoxyinosine + Phosphate <=> HYXN + deoxyribose-1-phosphate  (cytosol)
   Genes: fig|388739.3.peg.3593

18. Adenosine:phosphate alpha-D-ribosyltransferase, EC 2.4.2.1
   Phosphate + Adenosine <=> Adenine + Ribose 1-phosphate  (cytosol)
   Genes: fig|388739.3.peg.3593

19. XMP:pyrophosphate phosphoribosyltransferase, EC 2.4.2.22, 2.4.2.8
   PRPP + XAN => PPi + H+ + XMP  (cytosol)
   Genes: fig|388739.3.peg.1050

20. 5-phosphoribosylamine:diphosphate phospho-alpha-D-ribosyltransferase (glutamate-amidating), EC 2.4.2.14
   H2O + L-Glutamine + PRPP => 5-Phosphoribosylamine + PPi + L-Glutamate + H+  (cytosol)
   Genes: fig|388739.3.peg.3520

21. ATP:GDP phosphotransferase, EC 2.7.4.6
   ATP + GDP <=> ADP + GTP  (cytosol)
   Genes: fig|388739.3.peg.2507

22. ATP:(d)GMP phosphotransferase, EC 2.7.4.12, 2.7.4.8
   ATP + H+ + dGMP <=> ADP + dGDP  (cytosol)
   Genes: fig|388739.3.peg.1023

23. ATP:dGDP phosphotransferase, EC 2.7.4.6
   ATP + dGDP <=> ADP + dGTP  (cytosol)
   Genes: fig|388739.3.peg.2507

24. 5-carboxyamino-1-(5-phospho-D-ribosyl)imidazole carboxymutase, EC 5.4.99.18
   5-phosphoribosyl-5-carboxyaminoimidazole <=> 5'-Phosphoribosyl-4-carboxy-5-aminoimidazole  (cytosol)
   Genes: fig|388739.3.peg.2989

25. 1-(5-Phosphoribosyl)-5-amino-4-carboxyimidazole:L-aspartate ligase (ADP-forming), EC 6.3.2.6
   5'-Phosphoribosyl-4-carboxy-5-aminoimidazole + ATP + L-Aspartate => SAICAR + ADP + Phosphate + H+  (cytosol)
   Genes: fig|388739.3.peg.711

26. 1-(5'-Phosphoribosyl)-5-amino-4-(N-succinocarboxamide)-imidazole AMP-lyase, EC 4.3.2.2
   SAICAR <=> H+ + Fumarate + AICAR  (cytosol)
   Genes: fig|388739.3.peg.2631

27. 10-Formyltetrahydrofolate:5'-phosphoribosyl-5-amino-4-imidazolecarboxamide formyltransferase, EC 2.1.2.3
   10-Formyltetrahydrofolate + AICAR <=> Tetrahydrofolate + FAICAR  (cytosol)
   Genes: fig|388739.3.peg.1482

28. 10-Formyltetrahydrofolate:5'-phosphoribosylglycinamide formyltransferase, EC 2.1.2.2
   10-Formyltetrahydrofolate + GAR <=> H+ + Tetrahydrofolate + N-Formyl-GAR  (cytosol)
   Genes: fig|388739.3.peg.697

29. 5'-Phosphoribosylformylglycinamide:L-glutamine amido-ligase (ADP-forming), EC 6.3.5.3
   H2O + ATP + L-Glutamine + N-Formyl-GAR => ADP + Phosphate + L-Glutamate + H+ + 5'-Phosphoribosylformylglycinamidine  (cytosol)
   Genes: (fig|388739.3.peg.713) and (fig|388739.3.peg.712) and (fig|388739.3.peg.1080)

30. 2-(Formamido)-N1-(5-phosphoribosyl)acetamidine cyclo-ligase (ADP-forming), EC 6.3.3.1
   5'-Phosphoribosylformylglycinamidine + ATP => AIR + ADP + Phosphate + H+  (cytosol)
   Genes: fig|388739.3.peg.696

31. ATP:IDP phosphotransferase, EC 2.7.4.6
   IDP + ATP <=> ADP + ITP  (cytosol)
   Genes: fig|388739.3.peg.2507

32. Inosine 5'-triphosphate pyrophosphohydrolase, EC 3.6.1.-, 3.6.1.19, 3.6.1.8
   ITP + H2O => PPi + 2 H+ + IMP  (cytosol)
   Genes: fig|388739.3.peg.1632

33. IMP:L-aspartate ligase (GDP-forming), EC 6.3.4.4
   GTP + L-Aspartate + IMP => Phosphate + GDP + 2 H+ + Adenylosuccinate  (cytosol)
   Genes: fig|388739.3.peg.3101

34. Inosine 5'-monophosphate phosphohydrolase, EC 3.1.3.5, 3.1.3.99
   H2O + IMP => Phosphate + Inosine  (cytosol)
   Genes: fig|388739.3.peg.3837 or fig|388739.3.peg.3516 or fig|388739.3.peg.2312 or fig|388739.3.peg.1000

35. ATP:sulfate adenylyltransferase, EC 2.7.7.4
   ATP + Sulfate => PPi + APS  (cytosol)
   Genes: fig|388739.3.peg.2997

36. ATP:adenylylsulfate 3'-phosphotransferase, EC 2.7.1.25
   APS + ATP => 3-phosphoadenylylsulfate + ADP + H+  (cytosol)
   Genes: fig|388739.3.peg.2997

37. (S)-Ureidoglycolate:NAD+ oxidoreductase, EC 1.1.1.154, 1.1.1.350
   NAD + Ureidoglycolate <=> NADH + H+ + Oxalurate  (cytosol)
   Genes: fig|388739.3.peg.2089

38. ATP diphosphate-lyase (cyclizing; 3',5'-cyclic-AMP-forming), EC 4.6.1.1
   ATP => PPi + H+ + cAMP  (cytosol)
   Genes: fig|388739.3.peg.631 or fig|388739.3.peg.2998 or fig|388739.3.peg.1228 or fig|388739.3.peg.1795

39. ATP:dAMP phosphotransferase, EC 2.7.4.11, 2.7.4.3
   dAMP + ATP + H+ <=> ADP + dADP  (cytosol)
   Genes: fig|388739.3.peg.3915 or fig|388739.3.peg.670

40. dATP:pyruvate 2-O-phosphotransferase, EC 2.7.1.40
   Pyruvate + dATP <=> Phosphoenolpyruvate + H+ + dADP  (cytosol)
   Genes: fig|388739.3.peg.2003

41. ATP:dADP phosphotransferase, EC 2.7.4.6
   ATP + dADP <=> ADP + dATP  (cytosol)
   Genes: fig|388739.3.peg.2507

42. (S)-ureidoglycolate urea-lyase (glyoxylate-forming), EC 4.3.2.3
   Ureidoglycolate <=> Glyoxalate + Urea  (cytosol)
   Genes: fig|388739.3.peg.2711

43. 2',3'-Cyclic GMP 3'-nucleotidohydrolase, EC 3.1.4.16
   2',3'-Cyclic GMP + H2O => Gp + H+  (cytosol)
   Genes: fig|388739.3.peg.2665 or fig|388739.3.peg.2495

44. GTP phosphohydrolase (vesicle-releasing), EC 3.6.1.15, 3.6.1.5, 3.6.5.1
   H2O + GTP => Phosphate + GDP + H+  (cytosol)
   Genes: fig|388739.3.peg.1495

45. GTP diphosphohydrolase (diphosphate-forming), EC 3.6.1.19, 3.6.1.8
   H2O + GTP => PPi + 2 H+ + GMP  (cytosol)
   Genes: fig|388739.3.peg.2532

46. 2'-Deoxyguanosine 5'-diphosphate:oxidized-thioredoxin 2'-oxidoreductase, EC 1.17.4.1
   GDP + trdrd => H2O + dGDP + trdox  (cytosol)
   Genes: fig|388739.3.peg.1660

47. ATP diphosphohydrolase (diphosphate-forming), EC 3.6.1.8
   H2O + ATP => PPi + AMP + 2 H+  (cytosol)
   Genes: fig|388739.3.peg.2532

48. 5-Hydroxyisourate amidohydrolase, EC 3.5.2.17
   5-Hydroxyisourate + H2O => 5-Hydroxy-2-oxo-4-ureido-2,5-dihydro-1H-imidazole-5-carboxylate + H+  (cytosol)
   Genes: fig|388739.3.peg.2713

49. 5-hydroxy-2-oxo-4-ureido-2,5-dihydro-1H-imidazole-5-carboxylate carboxy-lyase [(S)-allantoin-forming], EC 4.1.1.97
   H+ + 5-Hydroxy-2-oxo-4-ureido-2,5-dihydro-1H-imidazole-5-carboxylate => (S)-(+)-allantoin + CO2  (cytosol)
   Genes: fig|388739.3.peg.2712

50. ATP:dIDP phosphotransferase, EC 2.7.4.6
   dIDP + ATP <=> ADP + dITP  (cytosol)
   Genes: fig|388739.3.peg.2507

Genes: fig|388739.3.peg.3593, fig|388739.3.peg.560, fig|388739.3.peg.559, fig|388739.3.peg.1632, fig|388739.3.peg.2997, fig|388739.3.peg.3837, fig|388739.3.peg.3516, fig|388739.3.peg.2312, fig|388739.3.peg.1000, fig|388739.3.peg.836, fig|388739.3.peg.2533, fig|388739.3.peg.2760, fig|388739.3.peg.3520, fig|388739.3.peg.2507, fig|388739.3.peg.3101, fig|388739.3.peg.1023, fig|388739.3.peg.846, fig|388739.3.peg.1050, fig|388739.3.peg.711, fig|388739.3.peg.2989, fig|388739.3.peg.2089, fig|388739.3.peg.631, fig|388739.3.peg.2998, fig|388739.3.peg.1228, fig|388739.3.peg.1795, fig|388739.3.peg.2631, fig|388739.3.peg.696, fig|388739.3.peg.1482, fig|388739.3.peg.3915, fig|388739.3.peg.670, fig|388739.3.peg.2711, fig|388739.3.peg.2665, fig|388739.3.peg.2495, fig|388739.3.peg.980, fig|388739.3.peg.1495, fig|388739.3.peg.713, fig|388739.3.peg.712, fig|388739.3.peg.1080, fig|388739.3.peg.2532, fig|388739.3.peg.1660, fig|388739.3.peg.2713, fig|388739.3.peg.2356, fig|388739.3.peg.2355, fig|388739.3.peg.2003, fig|388739.3.peg.697, fig|388739.3.peg.2712

Subsystem: Purine metabolism